Heme biosynthesis in Austwickia chelonae LK16-18

Genome GCF_003391095.1 (Actinomycetota); 11 of 14 orthologous groups present.

- GlnS, Glutamyl-tRNA synthetase (COG0008; EC 6.1.1.17): DX923_RS04260 (WP_116112933.1, 513 aa), DX923_RS04270 (WP_116112935.1, 567 aa)
  tRNA(Glu) + L-glutamate + ATP = L-glutamyl-tRNA(Glu) + AMP + diphosphate
- HemA, Glutamyl-tRNA reductase (COG0373; EC 1.2.1.70): DX923_RS02765 (WP_116112524.1, 436 aa)
  (S)-4-amino-5-oxopentanoate + tRNA(Glu) + NADP(+) = L-glutamyl-tRNA(Glu) + NADPH + H(+)
- HemL, Glutamate-1-semialdehyde aminotransferase (COG0001; EC 5.4.3.8): DX923_RS02795 (WP_116112534.1, 464 aa), DX923_RS08000 (WP_116113957.1, 428 aa)
  (S)-4-amino-5-oxopentanoate = 5-aminolevulinate
- HemB, Delta-aminolevulinic acid dehydratase (porphobilinogen synthase) (COG0113; EC 4.2.1.24): DX923_RS02780 (WP_116112529.1, 331 aa)
  2 5-aminolevulinate = porphobilinogen + 2 H2O + H(+)
- HemC, Porphobilinogen deaminase (COG0181; EC 2.5.1.61): DX923_RS02770 (WP_116112526.1, 311 aa)
  4 porphobilinogen + H2O = hydroxymethylbilane + 4 NH4(+)
- HemD, Uroporphyrinogen-III synthase (COG1587; EC 4.2.1.75): DX923_RS02775 (WP_116112528.1, 541 aa)
  hydroxymethylbilane = uroporphyrinogen III + H2O
- HemE, Uroporphyrinogen-III decarboxylase (COG0407; EC 4.1.1.37): DX923_RS07320 (WP_116116215.1, 343 aa)
  uroporphyrinogen III + 4 H(+) = coproporphyrinogen III + 4 CO2
- HemN, Coproporphyrinogen III oxidase, SAM-dependent (COG0635; EC 1.3.98.3): DX923_RS05960 (WP_116113395.1, 421 aa)
  coproporphyrinogen III + 2 S-adenosyl-L-methionine = protoporphyrinogen IX + 2 5'-deoxyadenosine + 2 L-methionine + 2 CO2
- HemY, Protoporphyrinogen IX oxidase (COG1232; EC 1.3.3.4): DX923_RS02985 (WP_162872742.1, 529 aa)
  protoporphyrinogen IX + 3 O2 = protoporphyrin IX + 3 H2O2
- HemH, Protoheme ferro-lyase (ferrochelatase) (COG0276; EC 4.99.1.1): DX923_RS05845 (WP_116113360.1, 363 aa)
- CysG2, Siroheme synthase (precorrin-2 oxidase/ferrochelatase domain) (COG1648; EC 1.3.1.76): DX923_RS01905 (WP_116112297.1, 416 aa)
  precorrin-2 + NAD(+) = sirohydrochlorin + NADH + 2 H(+)
Not found in this genome: HemF (COG0408), FldA (COG0716), HemJ (COG1981)
